# Folate biosynthesis - Prevotella communis
KEGG pathway pcou00790
Organism: Prevotella communis (Prokaryotes > Bacteria > Bacteroidota > Prevotella)
Genes are placed on KEGG's reference pathway by orthology. The organism may not use every step.
Class: Metabolism > Metabolism of cofactors and vitamins

PreQ1 biosynthesis, GTP => 7-Aminomethyl-7-deazaguanine (module M00988, complete in this genome)
(1) GTP => Formamidopyrimidine nucleoside triphosphate. GTP + H2O <=> Formamidopyrimidine nucleoside triphosphate (R00428, EC 3.5.4.16). Catalysed by GTP cyclohydrolase IA: folE (L6468_12370).
(2) Formamidopyrimidine nucleoside triphosphate => 2,5-Diaminopyrimidine nucleoside triphosphate. Formamidopyrimidine nucleoside triphosphate + H2O <=> 2,5-Diaminopyrimidine nucleoside triphosphate + Formate (R05046, EC 3.5.4.16). Catalysed by GTP cyclohydrolase IA: folE.
(3) 2,5-Diaminopyrimidine nucleoside triphosphate <=> 2,5-Diamino-6-(5'-triphosphoryl-3',4'-trihydroxy-2'-oxopentyl)-amino-4-oxopyrimidine (R05048, EC 3.5.4.16). Catalysed by GTP cyclohydrolase IA: folE.
(4) 2,5-Diamino-6-(5'-triphosphoryl-3',4'-trihydroxy-2'-oxopentyl)-amino-4-oxopyrimidine => 7,8-Dihydroneopterin 3'-triphosphate. 7,8-Dihydroneopterin 3'-triphosphate + H2O <=> 2,5-Diamino-6-(5'-triphosphoryl-3',4'-trihydroxy-2'-oxopentyl)-amino-4-oxopyrimidine (R04639, EC 3.5.4.16). Catalysed by GTP cyclohydrolase IA: folE.
(5) 7,8-Dihydroneopterin 3'-triphosphate => 6-Carboxy-5,6,7,8-tetrahydropterin. 7,8-Dihydroneopterin 3'-triphosphate + H2O <=> 6-Carboxy-5,6,7,8-tetrahydropterin + Acetaldehyde + Triphosphate (R09959, EC 4.1.2.50). Catalysed by 6-pyruvoyltetrahydropterin/6-carboxytetrahydropterin synthase: L6468_11145.
(6) 6-Carboxy-5,6,7,8-tetrahydropterin => 7-Carboxy-7-carbaguanine. 6-Carboxy-5,6,7,8-tetrahydropterin <=> 7-Carboxy-7-carbaguanine + Ammonia (R10002, EC 4.3.99.3). Catalysed by 7-carboxy-7-deazaguanine synthase: L6468_11140.
(7) 7-Carboxy-7-carbaguanine => 7-Cyano-7-carbaguanine. 2 ATP + Ammonia + 7-Carboxy-7-carbaguanine <=> 2 AMP + 2 Diphosphate + 7-Cyano-7-carbaguanine (R09978, EC 6.3.4.20). Catalysed by 7-cyano-7-deazaguanine synthase: queC (L6468_05365).
(8) 7-Cyano-7-carbaguanine => 7-Aminomethyl-7-carbaguanine. 7-Aminomethyl-7-carbaguanine + 2 NADP+ <=> 7-Cyano-7-carbaguanine + 2 NADPH + 2 H+ (R07605, EC 1.7.1.13). Catalysed by 7-cyano-7-deazaguanine reductase: queF (L6468_07345).

Tetrahydrofolate biosynthesis, GTP => THF (module M00126, partly present)
(1) GTP => Formamidopyrimidine nucleoside triphosphate. Reaction R00428 (folE), as in step 1 of module M00988.
(2) Formamidopyrimidine nucleoside triphosphate => 2,5-Diaminopyrimidine nucleoside triphosphate. Reaction R05046 (folE), as in step 2 of module M00988.
(3) 2,5-Diaminopyrimidine nucleoside triphosphate => 2,5-Diamino-6-(5'-triphosphoryl-3',4'-trihydroxy-2'-oxopentyl)-amino-4-oxopyrimidine. Reaction R05048 (folE), as in step 3 of module M00988.
(4) 2,5-Diamino-6-(5'-triphosphoryl-3',4'-trihydroxy-2'-oxopentyl)-amino-4-oxopyrimidine => 7,8-Dihydroneopterin 3'-triphosphate. Reaction R04639 (folE), as in step 4 of module M00988.
(5) 7,8-Dihydroneopterin 3'-triphosphate => Dihydroneopterin phosphate. Reaction R04638. No gene is listed for this step.
(6) Dihydroneopterin phosphate => 7,8-Dihydroneopterin. Reaction R04621. No gene is listed for this step.
(7) 7,8-Dihydroneopterin => 6-(Hydroxymethyl)-7,8-dihydropterin. 7,8-Dihydroneopterin <=> Glycolaldehyde + 6-(Hydroxymethyl)-7,8-dihydropterin (R03504, EC 4.1.2.25). Catalysed by 7,8-dihydroneopterin aldolase/epimerase/oxygenase: folB (L6468_11880).
(8) 6-(Hydroxymethyl)-7,8-dihydropterin => 6-Hydroxymethyl-7,8-dihydropterin diphosphate. ATP + 6-(Hydroxymethyl)-7,8-dihydropterin <=> AMP + 6-Hydroxymethyl-7,8-dihydropterin diphosphate (R03503, EC 2.7.6.3). Catalysed by 2-amino-4-hydroxy-6-hydroxymethyldihydropteridine diphosphokinase: L6468_08145, folK (L6468_11695).
(9) From the product of step 7: 6-(Hydroxymethyl)-7,8-dihydropterin => Dihydropteroate. 6-(Hydroxymethyl)-7,8-dihydropterin + 4-Aminobenzoate <=> Dihydropteroate + H2O (R03066, EC 2.5.1.15). Catalysed by dihydropteroate synthase: folP (L6468_01630).
(10) From the product of step 8: 6-Hydroxymethyl-7,8-dihydropterin diphosphate => Dihydropteroate. 6-Hydroxymethyl-7,8-dihydropterin diphosphate + 4-Aminobenzoate <=> Diphosphate + Dihydropteroate (R03067, EC 2.5.1.15). Catalysed by dihydropteroate synthase: folP.
(11) Dihydropteroate => Dihydrofolate. ATP + Dihydropteroate + L-Glutamate <=> ADP + Orthophosphate + Dihydrofolate (R02237, EC 6.3.2.12, 6.3.2.17). Catalysed by dihydrofolate synthase / folylpolyglutamate synthase: L6468_09605.
(12) Dihydrofolate <=> Tetrahydrofolate. Tetrahydrofolate + NAD+ <=> Dihydrofolate + NADH + H+ (R00936, EC 1.5.1.3). Catalysed by dihydrofolate reductase: L6468_09570. Alternatively: Tetrahydrofolate + NADP+ <=> Dihydrofolate + NADPH + H+ (R00939, EC 1.5.1.3). Catalysed by dihydrofolate reductase: L6468_09570.

Further reactions
GTP => 2,5-Diamino-6-(5-phospho-D-ribosylamino)pyrimidin-4(3H)-one. GTP + 4 H2O <=> Formate + 2,5-Diamino-6-(5-phospho-D-ribosylamino)pyrimidin-4(3H)-one + 2 Orthophosphate (R00425, EC 3.5.4.25). Catalysed by 3,4-dihydroxy 2-butanone 4-phosphate synthase / GTP cyclohydrolase II: L6468_13405.
7,8-Dihydroneopterin 3'-triphosphate => 6-Pyruvoyltetrahydropterin. 7,8-Dihydroneopterin 3'-triphosphate <=> 6-Pyruvoyltetrahydropterin + Triphosphate (R04286, EC 4.2.3.12). Catalysed by 6-pyruvoyltetrahydropterin/6-carboxytetrahydropterin synthase: L6468_11145.
7,8-Dihydroneopterin => 7,8-Dihydroxanthopterin. 7,8-Dihydroneopterin + Oxygen <=> 7,8-Dihydroxanthopterin + Formate + Glycolaldehyde (R11037, EC 1.13.11.81). Catalysed by 7,8-dihydroneopterin aldolase/epimerase/oxygenase: folB.
7,8-Dihydroneopterin <=> 7,8-Dihydromonapterin (R11073, EC 5.1.99.8). Catalysed by 7,8-dihydroneopterin aldolase/epimerase/oxygenase: folB.
4-(beta-D-Ribofuranosyl)aniline 5'-phosphate + 6-Hydroxymethyl-7,8-dihydropterin diphosphate => N-[(7,8-Dihydropterin-6-yl)methyl]-4-(beta-D-ribofuranosyl)aniline 5'-phosphate. 6-Hydroxymethyl-7,8-dihydropterin diphosphate + 4-(beta-D-Ribofuranosyl)aniline 5'-phosphate <=> N-[(7,8-Dihydropterin-6-yl)methyl]-4-(beta-D-ribofuranosyl)aniline 5'-phosphate + Diphosphate (R10339, EC 2.5.1.105). Catalysed by 7,8-dihydropterin-6-yl-methyl-4-(beta-D-ribofuranosyl)aminobenzene 5'-phosphate synthase: L6468_10795, L6468_10835.
Dihydrofolate <=> Folate. Dihydrofolate + NAD+ <=> Folate + NADH + H+ (R02235, EC 1.5.1.3). Catalysed by dihydrofolate reductase: L6468_09570.
Folate => Tetrahydrofolate. Tetrahydrofolate + 2 NAD+ <=> Folate + 2 NADH + 2 H+ (R00937, EC 1.5.1.3). Catalysed by dihydrofolate reductase: L6468_09570.
Tetrahydrofolate <=> THF-L-glutamate. ATP + Tetrahydrofolate + L-Glutamate <=> ADP + Orthophosphate + THF-L-glutamate (R00942, EC 6.3.2.17). Catalysed by dihydrofolate synthase / folylpolyglutamate synthase: L6468_09605.
Folate => Tetrahydrofolate. Tetrahydrofolate + 2 NADP+ <=> Folate + 2 NADPH + 2 H+ (R00940, EC 1.5.1.3). Catalysed by dihydrofolate reductase: L6468_09570.
Dihydrofolate <=> Folate. Dihydrofolate + NADP+ <=> Folate + NADPH + H+ (R02236, EC 1.5.1.3). Catalysed by dihydrofolate reductase: L6468_09570.
7,8-Dihydrobiopterin => Tetrahydrobiopterin. Tetrahydrobiopterin + NADP+ <=> 7,8-Dihydrobiopterin + NADPH + H+ (R11765, EC 1.5.1.3). Catalysed by dihydrofolate reductase: L6468_09570.
THF-polyglutamate <=> THF-polyglutamate. ATP + THF-polyglutamate(n) + L-Glutamate <=> ADP + Orthophosphate + THF-polyglutamate(n+1) (R04241, EC 6.3.2.17). Catalysed by dihydrofolate synthase / folylpolyglutamate synthase: L6468_09605.

Compounds on the reference map, across all species
GTP; Tetrahydrofolate; 5-Phospho-alpha-D-ribose 1-diphosphate; 4-Hydroxybenzoate; Chorismate; Glycolaldehyde; Dihydrobiopterin; Tetrahydrobiopterin; Dihydrofolate; Folate; 4-Aminobenzoate; Sepiapterin; Dihydropteroate; 5,6,7,8-Tetrahydromethanopterin; 6-(Hydroxymethyl)-7,8-dihydropterin; 2,5-Diamino-6-(5-phospho-D-ribosylamino)pyrimidin-4(3H)-one; Pyrimidodiazepine; 7,8-Dihydrobiopterin; THF-polyglutamate; 6-Pyruvoyltetrahydropterin; 6-Lactoyl-5,6,7,8-tetrahydropterin; 6-Hydroxymethyl-7,8-dihydropterin diphosphate; 7,8-Dihydroneopterin; 7,8-Dihydroneopterin 3'-triphosphate; Formamidopyrimidine nucleoside triphosphate; 2,5-Diaminopyrimidine nucleoside triphosphate; Molybdopterin; Dihydroneopterin phosphate; Neopterin; 7,8-Dihydromethanopterin; 2,5-Diamino-6-(5'-triphosphoryl-3',4'-trihydroxy-2'-oxopentyl)-amino-4-oxopyrimidine; Biopterin; THF-L-glutamate; 4-Amino-4-deoxychorismate; 4a-Hydroxytetrahydrobiopterin; 7-Cyano-7-carbaguanine; 7-Aminomethyl-7-carbaguanine; Molybdoenzyme molybdenum cofactor; Precursor Z; Tetrahydrosarcinapterin; Adenylated molybdopterin; Guanylyl molybdenum cofactor; 6-Carboxy-5,6,7,8-tetrahydropterin; 7-Carboxy-7-carbaguanine; L-threo-Tetrahydrobiopterin; 4-(beta-D-Ribofuranosyl)aniline 5'-phosphate; N-[(7,8-Dihydropterin-6-yl)methyl]-4-(beta-D-ribofuranosyl)aniline 5'-phosphate; 7,8-Dihydroneopterin 2'-phosphate; 7,8-Dihydroneopterin 2',3'-cyclic phosphate; 5,6,7,8-Tetrahydromonapterin; 7,8-Dihydromonapterin; 7,8-Dihydroxanthopterin; 7,8-Dihydromonapterin 3'-triphosphate; 4-(beta-D-Ribofuranosyl)phenol 5'-phosphate; (8S)-3',8-Cyclo-7,8-dihydroguanosine 5'-triphosphate; Cytidylyl molybdenum cofactor; Thio-molybdenum cofactor; 6-(1'-Hydroxy-2'-oxopropyl)-tetrahydropterin

Modules complete in this genome
PreQ1 biosynthesis, GTP => 7-Aminomethyl-7-deazaguanine (M00988)

Related pathways
Purine metabolism; Phenylalanine, tyrosine and tryptophan biosynthesis; One carbon pool by folate; Methane metabolism
